Target: Mier1
Organism: Mus musculus (translated from human by orthology)
Evidence: text mining, prediction, high-throughput screens or automatic expansion of pathway diagrams; not curated as such by hand
Identifier: Q5UAK0
Protein name: Mesoderm induction early response protein 1

Text-mined or predicted regulation:
Sp1 induces transcription of Mier1 [ExTRI; PMID 15117948]
Tp53 (Cellular tumor antigen p53) regulates transcription of Mier1 [PAZAR, DoRothEA confidence D; PMID 21394211]
Transcription factors without a cited paper, each regulates transcription of Mier1: Adnp, Arid2, E2f1, Etv1, Foxj2, Irf1, Irf2, Klf1, Nfyb, Nrf1, Zhx2 [ReMap, DoRothEA confidence D]; Cebpa, Ctcf, E2f4, Egr1, Esr1, Ets1, Fos, Foxa1, Foxp1, Gata2, Hnf4a, Vdr [PAZAR, DoRothEA confidence D]; Pax5 [ENCODE-proximal]